Reactions with no subsystem in Lactobacillus similis DSM 23365 JCM 2765
Subsystem of EMBL GEMs Lactobacillus similis DSM 23365 JCM 2765, a genome-scale metabolic model of Lactobacillus similis DSM 23365 JCM 2765. It holds 15 reactions and 8 genes.

1. Alcohol dehydrogenase (propanol) (ALCD3), EC 1.1.1.202
   Nicotinamide adenine dinucleotide + 1-Propanol <-> H+ + Nicotinamide adenine dinucleotide - reduced + Propanal  (cytosol)

2. Cysteine transaminase irreversible (CYSTAi), EC 2.6.1.3
   L-Glutamate + Mercaptopyruvate -> 2-Oxoglutarate + L-Cysteine  (cytosol)
   Genes: WP_054732939.1 or WP_054735857.1

3. SCYSSL (SCYSSL_1)
   2 Reduced glutathione + S-Sulfo-L-cysteine <-> L-Cysteine + Oxidized glutathione + H+ + Sulfite  (cytosol)

4. O succinylhomoserine lyase  L cysteine (SHSL1_1)
   L-Cysteine + O-Succinyl-L-homoserine -> H+ + Succinate + L Cystathionine  (cytosol)
   Genes: WP_054734922.1

5. Cystathionine b lyase (CYSTL_1)
   H2O + L Cystathionine -> L-Homocysteine + Ammonium + Pyruvate  (cytosol)
   Genes: WP_054734919.1

6. Cystathionine b synthase (CYSTS_2)
   L-Homocysteine + L-Serine -> H2O + L Cystathionine  (cytosol)
   Genes: WP_054735210.1

7. Biomass reaction (Growth)
   0.000215957 10-Formyltetrahydrofolate + 0.497466 L-Alanine + 0.000215957 S-Adenosyl-L-methionine + 0.286451 L-Arginine + 0.233442 L-Asparagine + 0.233442 L-Aspartate + 52.4155 ATP + 0.00504062 Calcium + 0.00504062 Chloride + 0.000557809 Coenzyme A + 9.68419e-05 Co2+ + 0.129292 CTP + 0.000686609 Cu2+ + 0.0886878 L-Cysteine + 0.0253397 DATP + 0.0261638 DCTP + 0.0261638 DGTP + 0.0253397 DTTP + 0.000215957 Flavin adenine dinucleotide oxidized + 0.00650293 Fe2+ + 0.00756142 Fe3+ + 0.254849 L-Glutamine + 0.254849 L-Glutamate + 0.59329 Glycine + 0.208303 GTP + 47.0666 H2O + 0.0917461 L-Histidine + 0.281354 L-Isoleucine + 0.189029 Potassium + 0.436303 L-Leucine + 0.332324 L-Lysine + 0.148832 L-Methionine + 0.00840103 Magnesium + 0.000215957 5,10-Methylenetetrahydrofolate + 0.000669178 Mn2+ + 9.68419e-05 Menaquinol 8 + 0.00177318 Nicotinamide adenine dinucleotide + 0.000432883 Nicotinamide adenine dinucleotide phosphate + 0.179414 L-Phenylalanine + 0.214074 L-Proline + 0.000215957 Pyridoxal 5'-phosphate + 0.000215957 Riboflavin + 0.208977 L-Serine + 0.004201 Sulfate + 0.000215957 5,6,7,8-Tetrahydrofolate + 0.000215957 Thiamine diphosphate + 0.245675 L-Threonine + 0.0550478 L-Tryptophan + 0.133541 L-Tyrosine + 0.0968419 Undecaprenyl-diphospho-N-acetylmuramoyl-(N-acetylglucosamine)-L-ala-D-glu-meso-2,6-diaminopimeloyl-D-ala-D-ala + 0.139553 UTP + 0.409798 L-Valine + 0.000330231 Zinc -> 52.2462 ADP + 52.2462 H+ + 52.242 Phosphate + 0.749462 Diphosphate  (cytosol)

8. 3 hydroxyacyl CoA dehydratase  3 hydroxydodecanoyl CoA (ECOAH5_2)
   (S)-3-Hydroxydodecanoyl-CoA <-> H2O + Trans Dodec 2 enoyl CoA  (cytosol)

9. NAD(P)H-flavin oxidoreductase (FLDO), EC 1.5.1.39
   Reduced FMN + Nicotinamide adenine dinucleotide phosphate -> FMN + H+ + Nicotinamide adenine dinucleotide phosphate - reduced  (cytosol)

10. 2-hydroxyhepta-2,4-diene-1,7-dioate isomerase (HHDDI_1)
   2-Hydroxyhepta-2-4-dienedioate <-> 2-Oxohept-3-ene-1,7-dioate  (cytosol)

11. Hydroxymethylglutaryl CoA synthase (ir) (HMGCOASi), EC 2.3.3.10
   Acetoacetyl-CoA + Acetyl-CoA + H2O -> Coenzyme A + H+ + Hydroxymethylglutaryl CoA  (cytosol)
   Genes: WP_054733530.1

12. Hydroxymethylglutaryl CoA reductase (ir) (HMGCOARi), EC 1.1.1.34
   2 H+ + 2 Nicotinamide adenine dinucleotide phosphate - reduced + Hydroxymethylglutaryl CoA -> Coenzyme A + 2 Nicotinamide adenine dinucleotide phosphate + R Mevalonate  (cytosol)

13. IMP cyclohydrolase (ICH), EC 3.5.4.10
   5-Formamido-1-(5-phospho-D-ribosyl)imidazole-4-carboxamide -> H2O + IMP  (cytosol)
   Genes: WP_054737054.1

14. Nicotinate phosphoribosyltransferase (NCTPPRT)
   Nicotinate D-ribonucleotide + Diphosphate <-> H+ + Nicotinate + 5-Phospho-alpha-D-ribose 1-diphosphate  (cytosol)

15. Phosphoglycerate mutase (PGM_1), EC 5.4.2.12
   3-Phospho-D-glycerate <-> D-Glycerate 2-phosphate  (cytosol)
   Genes: WP_054736706.1

Genes: WP_054732939.1, WP_054735857.1, WP_054734919.1, WP_054735210.1, WP_054733530.1, WP_054737054.1, WP_054736706.1, WP_054734922.1